CTP biosynthesis via de novo pathway in Ruficoccus amylovorans

Class: Pyrimidine metabolism. Proteins placed by automatic annotation (unreviewed entries).

Sub-pathway: UDP from UMP (UMPK route)
Step 1 of 1: UMP kinase (EC 2.7.4.22). Genes: pyrH (H5P28_18545, A0A842HIP0)
  UMP + ATP = UDP + ADP [RHEA:24400]

Sub-pathway: CTP from UDP
Step 2 of 2: CTP synthase (glutamine hydrolyzing) (EC 6.3.4.2). Genes: pyrG (H5P28_18535, A0A842HMF9)
  UTP + L-glutamine + ATP + H2O = CTP + L-glutamate + ADP + phosphate + 2 H(+) [RHEA:26426]
  UTP + NH4(+) + ATP = CTP + ADP + phosphate + 2 H(+) [RHEA:16597]
  L-glutamine + H2O = L-glutamate + NH4(+) [RHEA:15889]
